L-serine biosynthesis in Mycolicibacterium peregrinum

Class: Amino-acid biosynthesis. Proteins placed by automatic annotation (unreviewed entries).

Sub-pathway: L-serine from 3-phospho-D-glycerate
Step 1 of 3: phosphoglycerate dehydrogenase (EC 1.1.1.95); 2-oxoglutarate reductase (EC 1.1.1.399). Genes: EJD98_09055 (A0A1X2ANP8)
  (2R)-3-phosphoglycerate + NAD(+) = 3-phosphooxypyruvate + NADH + H(+) [RHEA:12641]
  (R)-2-hydroxyglutarate + NAD(+) = 2-oxoglutarate + NADH + H(+) [RHEA:49612]
Step 2 of 3: phosphoserine transaminase (EC 2.6.1.52). Genes: serC (EJD98_19960, A0A1X2BGE1)
  O-phospho-L-serine + 2-oxoglutarate = 3-phosphooxypyruvate + L-glutamate [RHEA:14329]
  4-(phosphooxy)-L-threonine + 2-oxoglutarate = (R)-3-hydroxy-2-oxo-4-phosphooxybutanoate + L-glutamate [RHEA:16573]
Step 3 of 3: phosphoserine phosphatase (EC 3.1.3.3). Genes: serB (EJD98_09305, A0A1X2ANR5)
  O-phospho-L-serine + H2O = L-serine + phosphate [RHEA:21208]
  O-phospho-D-serine + H2O = D-serine + phosphate [RHEA:24873]
